Asparagine biosynthesis in Rhodomicrobium vannielii ATCC 17100

Genome GCF_000166055.1 (Alphaproteobacteria); 1 of 2 orthologous groups present.

- AsnB, Asparagine synthetase B (glutamine-hydrolyzing) (COG0367; EC 6.3.5.4): RVAN_RS02005 (WP_013418096.1, 669 aa), RVAN_RS02055 (WP_013418103.1, 669 aa), RVAN_RS15610 (WP_013420678.1, 602 aa)
Not found in this genome: AsnA (COG2502)
